Glycosphingolipid biosynthesis - ganglio series - Myotis yumanensis (Yuma myotis)
KEGG pathway myum00604
Organism: Myotis yumanensis (Yuma myotis) (Eukaryotes > Animals > Mammals > Chiroptera)
Genes are placed on KEGG's reference pathway by orthology. The organism may not use every step.
Class: Metabolism > Glycan biosynthesis and metabolism

[Glycosphingolipid biosynthesis, ganglio series, LacCer => GT3 (module M00069, complete in this genome)]
1. Lactosylceramide => GM3. CMP-N-acetylneuraminate + Lactosylceramide <=> CMP + GM3 (R05937, EC 2.4.3.9). Catalysed by lactosylceramide alpha-2,3-sialyltransferase (sialyltransferase 9): ST3GAL5 (139020060).
2. GM3 => GD3. CMP-N-acetylneuraminate + GM3 <=> CMP + GD3 (R05940, EC 2.4.3.8). Catalysed by alpha-N-acetylneuraminate alpha-2,8-sialyltransferase (sialyltransferase 8A): ST8SIA1 (139007277).
3. GD3 => GT3. CMP-N-acetylneuraminate + GD3 <=> CMP + GT3 (R05947, EC 2.4.3.8). Catalysed by alpha-N-acetyl-neuraminate alpha-2,8-sialyltransferase (sialyltransferase 8E): ST8SIA5 (139014190); alpha-N-acetylneuraminate alpha-2,8-sialyltransferase (sialyltransferase 8A): ST8SIA1.

[Further reactions]
* Lactosylceramide => GA2. UDP-N-acetyl-D-galactosamine + Lactosylceramide <=> UDP + GA2 (R05938, EC 2.4.1.92). Catalysed by (N-Acetylneuraminyl)-galactosylglucosylceramide N-acetylgalactosaminyltransferase: B4GALNT1 (139006977).
* GA2 => Asialo-GM1. UDP-D-galactose + GA2 <=> UDP + Asialo-GM1 (R05956, EC 2.4.1.62). Catalysed by ganglioside galactosyltransferase: B3GALT4 (139013268).
* Asialo-GM1 => GM1b. CMP-N-acetylneuraminate + Asialo-GM1 <=> CMP + GM1b (R05957, EC 2.4.3.2). Catalysed by beta-galactoside alpha-2,3-sialyltransferase (sialyltransferase 4A): ST3GAL1 (138993260); beta-galactoside alpha-2,3-sialyltransferase (sialyltransferase 4B): ST3GAL2 (138996870).
* GM1b => GD1c. CMP-N-acetylneuraminate + GM1b <=> CMP + GD1c (R05958). Catalysed by alpha-N-acetyl-neuraminate alpha-2,8-sialyltransferase (sialyltransferase 8E): ST8SIA5.
* GM1b => GD1a. CMP-N-acetylneuraminate + GM1b <=> CMP + GD1a (R05959, EC 2.4.3.7). Catalysed by N-acetylgalactosaminide alpha-2,6-sialyltransferase (sialyltransferase 7C): ST6GALNAC3 (139001850); N-acetylgalactosaminide alpha-2,6-sialyltransferase (sialyltransferase 7D): ST6GALNAC4 (139020391); N-acetylgalactosaminide alpha-2,6-sialyltransferase (sialyltransferase 7E): ST6GALNAC5 (139003480); N-acetylgalactosaminide alpha-2,6-sialyltransferase (sialyltransferase 7F): ST6GALNAC6 (139020744).
* GM3 => GM2. UDP-N-acetyl-D-galactosamine + GM3 <=> UDP + GM2 (R05939, EC 2.4.1.92). Catalysed by (N-Acetylneuraminyl)-galactosylglucosylceramide N-acetylgalactosaminyltransferase: B4GALNT1.
* GM2 => GM1. UDP-D-galactose + GM2 <=> UDP + GM1 (R05941, EC 2.4.1.62). Catalysed by ganglioside galactosyltransferase: B3GALT4.
* GM1 => GD1a. CMP-N-acetylneuraminate + GM1 <=> CMP + GD1a (R05942, EC 2.4.3.2). Catalysed by beta-galactoside alpha-2,3-sialyltransferase (sialyltransferase 4A): ST3GAL1; beta-galactoside alpha-2,3-sialyltransferase (sialyltransferase 4B): ST3GAL2.
* GD1a => GT1a. CMP-N-acetylneuraminate + GD1a <=> CMP + GT1a (R05943, EC 2.4.3.-). Catalysed by alpha-N-acetyl-neuraminate alpha-2,8-sialyltransferase (sialyltransferase 8E): ST8SIA5.
* GD1a => GT1aalpha. CMP-N-acetylneuraminate + GD1a <=> CMP + GT1aalpha (R05945). Catalysed by N-acetylgalactosaminide alpha-2,6-sialyltransferase (sialyltransferase 7F): ST6GALNAC6.
* GM1 => GM2. GM1 + H2O <=> GM2 + D-Galactose (R06010, EC 3.2.1.23). Catalysed by beta-galactosidase: GLB1 (138992786).
* GM2 => GM3. GM2 + H2O <=> GM3 + N-Acetyl-D-galactosamine (R06004, EC 3.2.1.52). Catalysed by hexosaminidase: HEXB (139008673), HEXA (139020848).
* GD3 => GD2. UDP-N-acetyl-D-galactosamine + GD3 <=> UDP + GD2 (R05946, EC 2.4.1.92). Catalysed by (N-Acetylneuraminyl)-galactosylglucosylceramide N-acetylgalactosaminyltransferase: B4GALNT1.
* GD2 => GD1b. UDP-D-galactose + GD2 <=> UDP + GD1b (R05948, EC 2.4.1.62). Catalysed by ganglioside galactosyltransferase: B3GALT4.
* GD1b => GT1b. CMP-N-acetylneuraminate + GD1b <=> CMP + GT1b (R05949, EC 2.4.3.2). Catalysed by beta-galactoside alpha-2,3-sialyltransferase (sialyltransferase 4A): ST3GAL1; beta-galactoside alpha-2,3-sialyltransferase (sialyltransferase 4B): ST3GAL2.
* GT1b => GQ1b. CMP-N-acetylneuraminate + GT1b <=> CMP + GQ1b (R05950, EC 2.4.99.-). Catalysed by alpha-N-acetyl-neuraminate alpha-2,8-sialyltransferase (sialyltransferase 8E): ST8SIA5.
* GT1b => GQ1balpha. CMP-N-acetylneuraminate + GT1b <=> CMP + GQ1balpha (R05951). Catalysed by N-acetylgalactosaminide alpha-2,6-sialyltransferase (sialyltransferase 7F): ST6GALNAC6.
* GT3 => GT2. UDP-N-acetyl-D-galactosamine + GT3 <=> UDP + GT2 (R05952, EC 2.4.1.92). Catalysed by (N-Acetylneuraminyl)-galactosylglucosylceramide N-acetylgalactosaminyltransferase: B4GALNT1.
* GT2 => GT1c. UDP-D-galactose + GT2 <=> UDP + GT1c (R05953, EC 2.4.1.62). Catalysed by ganglioside galactosyltransferase: B3GALT4.

[Other genes on the map]
* SLC33A1 (139004160): MFS transporter, PAT family, solute carrier family 33 (acetyl-CoA transportor), member 1 [K03372; EC 2.3.1.-]

[Modules complete in this genome]
* Glycosphingolipid biosynthesis, ganglio series, LacCer => GT3 (M00069)
